Pathway: Phenylalanine metabolism - Shewanella psychrophila
KEGG pathway spsw00360
Organism: Shewanella psychrophila (Prokaryotes > Bacteria > other Gammaproteobacteria > Shewanella)
Derived from the reference map by orthology, which does not show that the pathway is active here.
Class: Metabolism > Amino acid metabolism

Reactions
* Phenylpyruvate <=> L-Phenylalanine. L-Phenylalanine + 2-Oxoglutarate <=> Phenylpyruvate + L-Glutamate (R00694, EC 2.6.1.1, 2.6.1.57, 2.6.1.9). Catalysed by aspartate aminotransferase: Sps_00814; histidinol-phosphate aminotransferase: Sps_01320; aromatic-amino-acid transaminase: Sps_00911.
* D-Phenylalanine => Phenylpyruvate. D-Phenylalanine + H2O + Quinone <=> Phenylpyruvate + Ammonia + Hydroquinone (R01374, EC 1.4.5.1). Catalysed by D-amino-acid dehydrogenase: Sps_00690.
* Phenylpyruvate => 2-Hydroxyphenylacetate. Phenylpyruvate + Oxygen <=> 2-Hydroxyphenylacetate + CO2 (R01372, EC 1.13.11.27). Catalysed by 4-hydroxyphenylpyruvate dioxygenase: Sps_01431.
* Phenylacetaldehyde <=> Phenylacetic acid. Phenylacetaldehyde + NAD+ + H2O <=> Phenylacetic acid + NADH + H+ (R02536, EC 1.2.1.39). Catalysed by phenylacetaldehyde dehydrogenase: Sps_03940.
* L-Phenylalanine => N-Acetyl-L-phenylalanine. Acetyl-CoA + L-Phenylalanine <=> CoA + N-Acetyl-L-phenylalanine (R00693, EC 2.3.1.53). Catalysed by L-phenylalanine/L-methionine N-acetyltransferase: Sps_04617.
* L-Phenylalanine => L-Tyrosine. Tetrahydrobiopterin + L-Phenylalanine + Oxygen <=> Dihydrobiopterin + L-Tyrosine + H2O (R01795, EC 1.14.16.1). Catalysed by phenylalanine-4-hydroxylase: Sps_03666.
